EMBL GEMs Nitrosospira briensis Nsp8: Energy Metabolism
Organism: Nitrosospira briensis Nsp8
6 reactions and 2 genes.
The model file names no subsystems; reactions are grouped by the subsystem or pathway that their identifiers have in BiGG, VMH, KEGG or MetaCyc, so a group may be only a fragment of its pathway.

- 2 Fe3+ [extracellular space] + Ubiquinol [cytosol] => 2 Fe2+ [extracellular space] + 2 H+ [extracellular space] + Ubiquinone [cytosol]. Quinon:iron(III) oxidoreductase, no gene assigned.
- 2 H2 + Nicotinamide adenine dinucleotide phosphate + Ferredoxin (oxidized form 4:2) <=> 3 H+ + Nicotinamide adenine dinucleotide phosphate - reduced + Ferredoxin (reduced form 4:2) in the cytosol. Ferredoxin NADPH linked hydrogenase, no gene assigned.
- 3 H+ [cytosol] + Nicotinamide adenine dinucleotide - reduced [cytosol] + Ubiquinone [cytosol] => Nicotinamide adenine dinucleotide [cytosol] + 2 H+ [extracellular space] + Ubiquinol [cytosol]. NADH dehydrogenase, encoded by WP_074793810.1.
- 4 H+ [cytosol] + 0.5 O2 [cytosol] + 2 Ferrocytochrome C [cytosol] => H2O [cytosol] + 2 H+ [periplasm] + 2 Ferricytochrome c [cytosol]. Cytochrome-c oxidase (2 protons translocated) periplasm (EC 1.9.3.1), no gene assigned.
- Ferrocytochrome c C42H53FeN8O6S2 + Ferricytochrome c <=> Ferricytochrome b + Ferrocytochrome C in the cytosol. Cytochrome b Cytochrome c electron transfer, encoded by WP_074796105.1.
- Menaquinol 8 [cytosol] + 2 Ferricytochrome b [cytosol] => Menaquinone 8 [cytosol] + 2 H+ [periplasm] + 2 Ferrocytochrome c C42H53FeN8O6S2 [cytosol]. Cytochrome b Menaquinone oxidoreductase, no gene assigned.